Pathway: Lipopolysaccharide biosynthesis - Photorhabdus laumondii subsp. laumondii TTO1
KEGG pathway plu00540
Organism: Photorhabdus laumondii subsp. laumondii TTO1 (Prokaryotes > Bacteria > Enterobacteria > Photorhabdus)
Derived from the reference map by orthology, which does not show that the pathway is active here.
Class: Metabolism > Glycan biosynthesis and metabolism

Lipopolysaccharide (LPS) is the major component of the outer membrane of Gram-negative bacteria consisting of three domains: a hydrophobic anchor called lipid A, a non-repeating core oligosaccharide (OS) and a repetitive glycan polymer called O-antigen or O-polysaccharide (O-PS). The enzymes for the biosynthesis of lipid A are well conserved among Gram-negative bacterial species. The core OS connecting lipid A with O-antigen is divided into inner and outer parts. Five core types, K-12 and R1-R4, are identified in Escherichia coli, with the common inner part composed of Kdo (ketodeoxyoctulosonic acid) and Hep (heptose) residues and the outer part made of various sugar residues. O-antigen is the most variable part used for serotyping of pathogenic Escherichia coli, where about 170 types are known. All three domains are involved in toxicity, pathogenicity, antimicrobial resistance and other activities.

## KDO2-lipid A biosynthesis, Raetz pathway, LpxL-LpxM type (module M00060, complete in this genome)
Step 1: UDP-N-acetyl-alpha-D-glucosamine => UDP-3-O-(3-hydroxytetradecanoyl)-N-acetylglucosamine. (3R)-3-Hydroxytetradecanoyl-[acyl-carrier protein] + UDP-N-acetyl-alpha-D-glucosamine <=> Acyl-carrier protein + UDP-3-O-(3-hydroxytetradecanoyl)-N-acetylglucosamine (R04567, EC 2.3.1.129). Catalysed by UDP-N-acetylglucosamine acyltransferase: lpxA (plu0684).
Step 2: UDP-3-O-(3-hydroxytetradecanoyl)-N-acetylglucosamine => UDP-3-O-(3-hydroxytetradecanoyl)-D-glucosamine. UDP-3-O-(3-hydroxytetradecanoyl)-N-acetylglucosamine + H2O <=> UDP-3-O-(3-hydroxytetradecanoyl)-D-glucosamine + Acetate (R04587, EC 3.5.1.108). Catalysed by UDP-3-O-[3-hydroxymyristoyl] N-acetylglucosamine deacetylase: lpxC (plu3648).
Step 3: UDP-3-O-(3-hydroxytetradecanoyl)-D-glucosamine => UDP-2,3-bis(3-hydroxytetradecanoyl)glucosamine. UDP-3-O-(3-hydroxytetradecanoyl)-D-glucosamine + (3R)-3-Hydroxytetradecanoyl-[acyl-carrier protein] <=> UDP-2,3-bis(3-hydroxytetradecanoyl)glucosamine + Acyl-carrier protein (R04550, EC 2.3.1.191). Catalysed by UDP-3-O-[3-hydroxymyristoyl] glucosamine N-acyltransferase: lpxD (plu0682).
Step 4: UDP-2,3-bis(3-hydroxytetradecanoyl)glucosamine => Lipid X. UDP-2,3-bis(3-hydroxytetradecanoyl)glucosamine + H2O <=> UMP + Lipid X (R04549, EC 3.6.1.54). Catalysed by UDP-2,3-diacylglucosamine hydrolase: lpxH (plu3806).
Step 5: UDP-2,3-bis(3-hydroxytetradecanoyl)glucosamine + Lipid X => Lipid A disaccharide. UDP-2,3-bis(3-hydroxytetradecanoyl)glucosamine + Lipid X <=> UDP + Lipid A disaccharide (R04606, EC 2.4.1.182). Catalysed by lipid-A-disaccharide synthase: lpxB (plu0685).
Step 6: Lipid A disaccharide => 2,3,2'3'-Tetrakis(3-hydroxytetradecanoyl)-D-glucosaminyl-1,6-beta-D-glucosamine 1,4'-bisphosphate. ATP + Lipid A disaccharide <=> ADP + 2,3,2'3'-Tetrakis(3-hydroxytetradecanoyl)-D-glucosaminyl-1,6-beta-D-glucosamine 1,4'-bisphosphate (R04657, EC 2.7.1.130). Catalysed by tetraacyldisaccharide 4'-kinase: lpxK (plu1631).
Step 7: 2,3,2'3'-Tetrakis(3-hydroxytetradecanoyl)-D-glucosaminyl-1,6-beta-D-glucosamine 1,4'-bisphosphate => 3-Deoxy-D-manno-octulosonyl-lipid IV(A). 2,3,2'3'-Tetrakis(3-hydroxytetradecanoyl)-D-glucosaminyl-1,6-beta-D-glucosamine 1,4'-bisphosphate + CMP-3-deoxy-D-manno-octulosonate <=> 3-Deoxy-D-manno-octulosonyl-lipid IV(A) + CMP (R04658, EC 2.4.99.12). Catalysed by 3-deoxy-D-manno-octulosonic-acid transferase: kdtA (plu4854).
Step 8: 3-Deoxy-D-manno-octulosonyl-lipid IV(A) => KDO2-lipid IVA. 3-Deoxy-D-manno-octulosonyl-lipid IV(A) + CMP-3-deoxy-D-manno-octulosonate <=> KDO2-lipid IVA + CMP (R05074, EC 2.4.99.13). Catalysed by 3-deoxy-D-manno-octulosonic-acid transferase: kdtA.
Step 9: KDO2-lipid IVA => Lauroyl-KDO2-lipid IV(A). Dodecanoyl-[acyl-carrier protein] + KDO2-lipid IVA <=> Lauroyl-KDO2-lipid IV(A) + Acyl-carrier protein (R05146, EC 2.3.1.241). Catalysed by Kdo2-lipid IVA lauroyltransferase/acyltransferase: htrB (plu1814).
Step 10: Lauroyl-KDO2-lipid IV(A) => KDO2-lipid A. Tetradecanoyl-[acp] + Lauroyl-KDO2-lipid IV(A) <=> KDO2-lipid A + Acyl-carrier protein (R05075, EC 2.3.1.243). Catalysed by lauroyl-Kdo2-lipid IVA myristoyltransferase: msbB (plu2117).

## Further reactions
  Undecaprenyl phosphate alpha-L-Ara4N + 2,3,2'3'-Tetrakis(3-hydroxytetradecanoyl)-D-glucosaminyl-1,6-beta-D-glucosamine 1,4'-bisphosphate => Lipid IIA. Undecaprenyl phosphate alpha-L-Ara4N + 2,3,2'3'-Tetrakis(3-hydroxytetradecanoyl)-D-glucosaminyl-1,6-beta-D-glucosamine 1,4'-bisphosphate <=> Lipid IIA + di-trans,poly-cis-Undecaprenyl phosphate (R09773, EC 2.4.2.43). Catalysed by 4-amino-4-deoxy-L-arabinose transferase: pbgE1 (plu2656).
  Lipid IIA => Lipid IIB. Palmitoylphosphatidylcholine + Lipid IIA <=> 2-Acyl-sn-glycero-3-phosphocholine + Lipid IIB (R12206, EC 2.3.1.251). Catalysed by lipid IVA palmitoyltransferase: unnamed protein product (plu2784).
  2,3,2'3'-Tetrakis(3-hydroxytetradecanoyl)-D-glucosaminyl-1,6-beta-D-glucosamine 1,4'-bisphosphate => Lipid IVB. Palmitoylphosphatidylcholine + 2,3,2'3'-Tetrakis(3-hydroxytetradecanoyl)-D-glucosaminyl-1,6-beta-D-glucosamine 1,4'-bisphosphate <=> 2-Acyl-sn-glycero-3-phosphocholine + Lipid IVB (R12187, EC 2.3.1.251). Catalysed by lipid IVA palmitoyltransferase: unnamed protein product.
  Undecaprenyl phosphate alpha-L-Ara4N + Lipid IVB => Lipid IIB. Undecaprenyl phosphate alpha-L-Ara4N + Lipid IVB <=> Lipid IIB + di-trans,poly-cis-Undecaprenyl phosphate (R12207, EC 2.4.2.43). Catalysed by 4-amino-4-deoxy-L-arabinose transferase: pbgE1.
  Deacyl-lipid IVA => Deacyl-lipid IVB. Palmitoylphosphatidylcholine + Deacyl-lipid IVA <=> 2-Acyl-sn-glycero-3-phosphocholine + Deacyl-lipid IVB (R12200, EC 2.3.1.251). Catalysed by lipid IVA palmitoyltransferase: unnamed protein product.
  (9Z)-Hexadec-9-enoyl-KDO2-lipid IV(A) => Palmitoleoyl-myristoyl-KDO2-lipid A. Tetradecanoyl-[acp] + (9Z)-Hexadec-9-enoyl-KDO2-lipid IV(A) <=> Palmitoleoyl-myristoyl-KDO2-lipid A + Acyl-carrier protein (R12197, EC 2.3.1.243). Catalysed by lauroyl-Kdo2-lipid IVA myristoyltransferase: msbB.
  Undecaprenyl phosphate alpha-L-Ara4N + KDO2-lipid A => alpha-Kdo-(2->4)-alpha-Kdo-(2->6)-[4-P-L-Ara4N]-lipid A. KDO2-lipid A + Undecaprenyl phosphate alpha-L-Ara4N <=> alpha-Kdo-(2->4)-alpha-Kdo-(2->6)-[4-P-L-Ara4N]-lipid A + di-trans,poly-cis-Undecaprenyl phosphate (R09781, EC 2.4.2.43). Catalysed by 4-amino-4-deoxy-L-arabinose transferase: pbgE1.
  KDO2-lipid A => KDO2-lipid A 1-diphosphate. di-trans,poly-cis-Undecaprenyl diphosphate + KDO2-lipid A <=> di-trans,poly-cis-Undecaprenyl phosphate + KDO2-lipid A 1-diphosphate (R11186, EC 2.7.4.29). Catalysed by Kdo2-lipid A phosphotransferase: unnamed protein product (plu2863).
  KDO2-lipid A => C16-KDO2-lipid A. Palmitoylphosphatidylcholine + KDO2-lipid A <=> 2-Acyl-sn-glycero-3-phosphocholine + C16-KDO2-lipid A (R12211, EC 2.3.1.251). Catalysed by lipid IVA palmitoyltransferase: unnamed protein product.
  D-Arabinose 5-phosphate => 3-Deoxy-D-manno-octulosonate 8-phosphate. 3-Deoxy-D-manno-octulosonate 8-phosphate + Orthophosphate <=> Phosphoenolpyruvate + D-Arabinose 5-phosphate + H2O (R03254, EC 2.5.1.55). Catalysed by 2-dehydro-3-deoxyphosphooctonate aldolase (KDO 8-P synthase): kdsA (plu2073).
  3-Deoxy-D-manno-octulosonate 8-phosphate => 3-Deoxy-D-manno-octulosonate. 3-Deoxy-D-manno-octulosonate 8-phosphate + H2O <=> 3-Deoxy-D-manno-octulosonate + Orthophosphate (R03350, EC 3.1.3.45). Catalysed by 3-deoxy-D-manno-octulosonate 8-phosphate phosphatase (KDO 8-P phosphatase): unnamed protein product (plu4037).
  3-Deoxy-D-manno-octulosonate => CMP-3-deoxy-D-manno-octulosonate. CTP + 3-Deoxy-D-manno-octulosonate <=> Diphosphate + CMP-3-deoxy-D-manno-octulosonate (R03351, EC 2.7.7.38). Catalysed by 3-deoxy-manno-octulosonate cytidylyltransferase (CMP-KDO synthetase): kdsB (plu1634).
  Sedoheptulose 7-phosphate <=> D-glycero-beta-D-manno-Heptose 7-phosphate (R05645, EC 5.3.1.28). Catalysed by D-sedoheptulose 7-phosphate isomerase: lcpA (plu1193), wblX (plu4823).
  D-glycero-beta-D-manno-Heptose 7-phosphate => D-glycero-beta-D-manno-Heptose 1,7-bisphosphate. ATP + D-glycero-beta-D-manno-Heptose 7-phosphate <=> ADP + D-glycero-beta-D-manno-Heptose 1,7-bisphosphate (R05646, EC 2.7.1.167). Catalysed by D-beta-D-heptose 7-phosphate kinase / D-beta-D-heptose 1-phosphate adenosyltransferase: rfaE (plu3968).
  D-glycero-beta-D-manno-Heptose 1,7-bisphosphate => D-glycero-beta-D-manno-Heptose 1-phosphate. D-glycero-beta-D-manno-Heptose 1,7-bisphosphate + H2O <=> D-glycero-beta-D-manno-Heptose 1-phosphate + Orthophosphate (R05647, EC 3.1.3.82). Catalysed by D-glycero-D-manno-heptose 1,7-bisphosphate phosphatase: unnamed protein product (plu0698), wblZ (plu4825).
  D-glycero-beta-D-manno-Heptose 1-phosphate => ADP-D-glycero-beta-D-manno-heptose. ATP + D-glycero-beta-D-manno-Heptose 1-phosphate <=> Diphosphate + ADP-D-glycero-beta-D-manno-heptose (R05644, EC 2.7.7.70). Catalysed by D-beta-D-heptose 7-phosphate kinase / D-beta-D-heptose 1-phosphate adenosyltransferase: rfaE.
  ADP-D-glycero-beta-D-manno-heptose <=> ADP-L-glycero-beta-D-manno-heptose (R05176, EC 5.1.3.20). Catalysed by ADP-L-glycero-D-manno-heptose 6-epimerase: rfaD (plu4847).
  Sedoheptulose 7-phosphate <=> D-glycero-alpha-D-manno-Heptose 7-phosphate (R09769, EC 5.3.1.28). Catalysed by D-sedoheptulose 7-phosphate isomerase: lcpA, wblX.
  D-glycero-alpha-D-manno-Heptose 7-phosphate => D-glycero-alpha-D-manno-Heptose 1,7-bisphosphate. D-glycero-alpha-D-manno-Heptose 7-phosphate + ATP <=> D-glycero-alpha-D-manno-Heptose 1,7-bisphosphate + ADP (R09770, EC 2.7.1.168). Catalysed by D-glycero-alpha-D-manno-heptose-7-phosphate kinase: wblW (plu4822).
  D-glycero-alpha-D-manno-Heptose 1,7-bisphosphate => D-glycero-alpha-D-manno-Heptose 1-phosphate. D-glycero-alpha-D-manno-Heptose 1,7-bisphosphate + H2O <=> D-glycero-alpha-D-manno-Heptose 1-phosphate + Orthophosphate (R09771, EC 3.1.3.83). Catalysed by D-glycero-D-manno-heptose 1,7-bisphosphate phosphatase: unnamed protein product, wblZ.
  Octadecanoyl-[acyl-carrier protein] + H. pylori KDO2-lipid IVA <=> Stearoyl-KDO2-lipid IVA + Acyl-carrier protein (R12193, EC 2.3.1.-). Catalysed by Kdo2-lipid IVA lauroyltransferase/acyltransferase: htrB.
  D-Arabinose 5-phosphate <=> D-Ribulose 5-phosphate (R01530, EC 5.3.1.13). Catalysed by arabinose-5-phosphate isomerase: unnamed protein product (plu4036).
  3-Deoxy-D-manno-octulosonyl-lipid IV(A) + CMP-3-deoxy-D-manno-octulosonate <=> Di[3-deoxy-D-manno-octulosonyl]-lipid IV(A) + CMP (R06285, EC 2.4.99.13). Catalysed by 3-deoxy-D-manno-octulosonic-acid transferase: kdtA.
  D-glycero-alpha-D-manno-Heptose 1-phosphate + GTP <=> GDP-D-glycero-alpha-D-manno-heptose + Diphosphate (R09772, EC 2.7.7.71). Catalysed by D-glycero-alpha-D-manno-heptose 1-phosphate guanylyltransferase: wblY (plu4824).

## Other genes on the map
  rfaC (plu4849): lipopolysaccharide heptosyltransferase-1 [K02841; EC 2.4.99.23]
  rfaF (plu4848): ADP-heptose--LPS heptosyltransferase II [K02843; EC 2.4.99.24]
  rfaQ (plu4853): Lipopolysaccharide core biosynthesis glycosyl transferase RfaQ [K02849; EC 2.4.99.25]
  walO (plu4861): WalO protein [K02849; EC 2.4.99.25]
  unnamed protein product (plu4290): Similar to glycosyltransferase [K19354; EC 2.4.1.-]
  rfaG (plu4852): Lipopolysaccharide core biosynthesis protein RfaG (Glucosyltransferase I) [K02844; EC 2.4.1.-]
  unnamed protein product (plu0452): Similar to lipopolysaccharide 1,6-galactosyltransferase (UDP-D-galactose--(Glucosyl)lipopolysaccharide-alpha-1,3-D-galactosyltransferase), RfaB protein of Escherichia coli [K02840; EC 2.4.1.-]
  rfaL (plu4858): O-antigen ligase RfaL [K02847; EC 2.4.99.26]

## Compounds on the reference map, across all species
UDP-N-acetyl-alpha-D-glucosamine; D-Ribulose 5-phosphate; Acyl-carrier protein; D-Arabinose 5-phosphate; 3-Deoxy-D-manno-octulosonate; Octadecanoyl-[acyl-carrier protein]; CMP-3-deoxy-D-manno-octulosonate; 3-Deoxy-D-manno-octulosonate 8-phosphate; UDP-2,3-bis(3-hydroxytetradecanoyl)glucosamine; UDP-3-O-(3-hydroxytetradecanoyl)-N-acetylglucosamine; Lipid X; 2,3,2'3'-Tetrakis(3-hydroxytetradecanoyl)-D-glucosaminyl-1,6-beta-D-glucosamine 1,4'-bisphosphate; Lipid A disaccharide; Dodecanoyl-[acyl-carrier protein]; Sedoheptulose 7-phosphate; Tetradecanoyl-[acp]; UDP-3-O-(3-hydroxytetradecanoyl)-D-glucosamine; 3-Deoxy-D-manno-octulosonyl-lipid IV(A); KDO2-lipid IVA; KDO2-lipid A; Lauroyl-KDO2-lipid IV(A); ADP-D-glycero-beta-D-manno-heptose; ADP-L-glycero-beta-D-manno-heptose; D-glycero-beta-D-manno-Heptose 7-phosphate; D-glycero-beta-D-manno-Heptose 1-phosphate; D-glycero-beta-D-manno-Heptose 1,7-bisphosphate; 4-O-Phospho-alpha-Kdo-(2->6)-lipid IVA; D-glycero-alpha-D-manno-Heptose 7-phosphate; D-glycero-alpha-D-manno-Heptose 1,7-bisphosphate; D-glycero-alpha-D-manno-Heptose 1-phosphate; GDP-D-glycero-alpha-D-manno-heptose; Lipid IIA; alpha-Kdo-(2->4)-alpha-Kdo-(2->6)-[4-P-L-Ara4N]-lipid A; (9Z)-Hexadec-9-enoyl-KDO2-lipid IV(A); KDO2-lipid A 1-diphosphate; PEtN-KDO2-lipid A; KDO2-lipid A 1-(2-aminoethyl diphosphate); KDO2-lipid A 1,4'-bis(2-aminoethyl diphosphate); Lipid IVB; Deacyl-lipid IVB; Deacyl-lipid IVA; H. pylori KDO2-lipid A; Palmitoleoyl-myristoyl-KDO2-lipid A; 3'-O-Deacylated KDO2-lipid A; C16-KDO2-lipid A; 1-Dephospho-KDO2-lipid A; 1-PEtN-KDO2-lipid A; 1-PEtN-KDO-lipid A; 4'-Dephosphorylated 1-PEtN-KDO-lipid A; H. pylori KDO-lipid A; Stearoyl-KDO2-lipid IVA; Lipid IIB; (S)-2-Hydroxymyristate-modified lipid A; H. pylori KDO2-lipid IVA

## Modules complete in this genome
  KDO2-lipid A biosynthesis, Raetz pathway, LpxL-LpxM type (M00060)

## Related pathways
  Pentose phosphate pathway; Amino sugar and nucleotide sugar metabolism
